MapMan bin: Protein homeostasis > ubiquitin-proteasome system > N-degron pathways > Pro/N-degron pathway > GID ubiquitination complex > ubiquitin ligase component GID2
Species: Spirodela polyrhiza
Database: MapMan bin assignment (PLAZA 5.0)
Identifier: 19.2.1.3.1.2
Parent bin: Protein homeostasis > ubiquitin-proteasome system > N-degron pathways > Pro/N-degron pathway > GID ubiquitination complex

Genes assigned to this bin (1):
- Spipo1G0004300
